Organism: Beta vulgaris
Source: MapMan bin assignment (PLAZA 5.0)

Genes assigned to this bin (1):
- EL10Ac9g22924

MapMan bin: Photosynthesis > photophosphorylation > cytochrome b6/f complex > assembly > CCB cytochrome b6 maturation system (system IV) > assembly factor (CCB3)
Identifier: 1.1.2.9.1.3
Parent bin: Photosynthesis > photophosphorylation > cytochrome b6/f complex > assembly > CCB cytochrome b6 maturation system (system IV)
